Organism: Physcomitrium patens
Source: MapMan bin assignment (MapMan store resource 542)

Biosynthesis (13):
pp3c6_1830v3.1, pp3c4_10730v3.1, pp3c10_23600v3.1, pp3c8_1800v3.1, pp3c2_7810v3.1, pp3c3_33280v3.1, pp3c22_21200v3.1, pp3c9_20950v3.1, pp3c17_17610v3.1, pp3c3_35060v3.1, pp3c17_15940v3.1, pp3c8_1720v3.1, pp3c1_12470v3.1

Modification and degradation (11):
pp3c23_9010v3.1 pp3c15_7440v3.1 pp3c13_7050v3.1 pp3c16_11320v3.1 pp3c6_10310v3.1 pp3c26_2000v3.1 pp3c20_10930v3.1 pp3c23_13420v3.1 pp3c24_2740v3.1 pp3c11_18080v3.1 pp3c24_9140v3.1

MapMan bin: Cell wall organisation > pectin > rhamnogalacturonan I
Identifier: 21.3.2
Parent bin: Cell wall organisation > pectin
Child terms with annotated genes: Cell wall organisation > pectin > rhamnogalacturonan I > biosynthesis (13); Cell wall organisation > pectin > rhamnogalacturonan I > modification and degradation (11)
